Folate transport and metabolism - Nitrosopumilus sp. K4
KEGG pathway nip04981
Organism: Nitrosopumilus sp. K4 (Prokaryotes > Archaea > Nitrososphaerota > Nitrosopumilus)
Derived from the reference map by orthology, which does not show that the pathway is active here.
Class: Organismal Systems > Digestive system

[Genes]
* NsoK4_02165: 5-formyltetrahydrofolate cyclo-ligase [K01934; EC 6.3.3.2]
* NsoK4_09330: serine hydroxymethyltransferase [K00600; EC 2.1.2.1]
* NsoK4_01635: homocysteine S-methyltransferase family protein [K00548; EC 2.1.1.13]
* NsoK4_01640: dihydropteroate synthase [K00548; EC 2.1.1.13]
